# Photosynthesis > calvin cycle > ribulose-1,5-bisphosphat carboxylase/oxygenase (RuBisCo) activity > RuBisCo regulation

Organism: Schrenkiella parvula
Source: MapMan bin assignment (PLAZA 5.0)

Photosynthesis > calvin cycle > ribulose-1,5-bisphosphat carboxylase/oxygenase (RuBisCo) activity > RuBisCo regulation > lysine N-methyltransferase (RbcMT) (1):
Sp1g12390

Photosynthesis > calvin cycle > ribulose-1,5-bisphosphat carboxylase/oxygenase (RuBisCo) activity > RuBisCo regulation > ATP-dependent activase (RCA) (1):
- Sp4g22000

Photosynthesis > calvin cycle > ribulose-1,5-bisphosphat carboxylase/oxygenase (RuBisCo) activity > RuBisCo regulation > xylulose-1,5-bisphosphate phosphatase (CbbY) (1):
Sp5g13640

Photosynthesis > calvin cycle > ribulose-1,5-bisphosphat carboxylase/oxygenase (RuBisCo) activity > RuBisCo regulation > carboxy-D-arabinitol-1-phosphatase (CA1PP) (1):
Sp6g22720

Photosynthesis > calvin cycle > ribulose-1,5-bisphosphat carboxylase/oxygenase (RuBisCo) activity > RuBisCo regulation > rbcL-mRNA stability factor (MRL1) (1):
Sp7g32590

Identifier: 1.2.1.3
Parent bin: Photosynthesis > calvin cycle > ribulose-1,5-bisphosphat carboxylase/oxygenase (RuBisCo) activity
Child terms with annotated genes: Photosynthesis > calvin cycle > ribulose-1,5-bisphosphat carboxylase/oxygenase (RuBisCo) activity > RuBisCo regulation > lysine N-methyltransferase (RbcMT) (1); Photosynthesis > calvin cycle > ribulose-1,5-bisphosphat carboxylase/oxygenase (RuBisCo) activity > RuBisCo regulation > ATP-dependent activase (RCA) (1); Photosynthesis > calvin cycle > ribulose-1,5-bisphosphat carboxylase/oxygenase (RuBisCo) activity > RuBisCo regulation > xylulose-1,5-bisphosphate phosphatase (CbbY) (1); Photosynthesis > calvin cycle > ribulose-1,5-bisphosphat carboxylase/oxygenase (RuBisCo) activity > RuBisCo regulation > carboxy-D-arabinitol-1-phosphatase (CA1PP) (1); Photosynthesis > calvin cycle > ribulose-1,5-bisphosphat carboxylase/oxygenase (RuBisCo) activity > RuBisCo regulation > rbcL-mRNA stability factor (MRL1) (1)
